Protein biosynthesis > organelle machinery > plastidial ribosome > large ribosomal subunit proteome > component psRPL5
Capsicum annuum, MapMan bin assignment (PLAZA 5.0)

Identifier: 17.7.2.1.5
Parent bin: Protein biosynthesis > organelle machinery > plastidial ribosome > large ribosomal subunit proteome

Genes assigned to this bin (1):
- CAN.G1091.3
